Clusters of the STRING functional association network
Organism: Lactuca sativa

Thiamine metabolic process, and Vitamin B6 metabolism: LSAT_1X2401, LSAT_6X16821, LSAT_2X135080, LSAT_5X150381, LSAT_6X31981, LSAT_1X91120, LSAT_5X3561, LSAT_8X101401, LSAT_9X11541, LSAT_1X65480, LSAT_5X158421, THI1, LSAT_9X81040, LSAT_4X30860, LSAT_9X901, LSAT_9X42141, LSAT_0X4721, THI1-2, LSAT_7X79100, LSAT_3X32161, LSAT_8X2520, LSAT_4X154720, LSAT_5X130361, LSAT_7X114400, LSAT_4X95661, LSAT_4X95701, LSAT_4X95601, LSAT_5X180420, LSAT_8X149340, LSAT_1X129281, LSAT_8X94740, LSAT_2X16740, LSAT_4X102220, LSAT_2X2740, LSAT_7X37721, LSAT_0X4201
Thiamine metabolic process, and Vitamin B1 (thiamin) metabolism: LSAT_6X16821, LSAT_6X31981, LSAT_1X91120, LSAT_9X11541, LSAT_5X158421, THI1, LSAT_9X901, LSAT_9X42141, LSAT_0X4721, THI1-2, LSAT_7X79100, LSAT_8X2520, LSAT_5X180420, LSAT_8X149340, LSAT_8X94740, LSAT_2X16740, LSAT_2X2740
Thiamine metabolic process: LSAT_6X16821, LSAT_1X91120, LSAT_9X11541, LSAT_5X158421, THI1, LSAT_9X901, LSAT_0X4721, THI1-2, LSAT_7X79100, LSAT_8X149340, LSAT_8X94740, LSAT_2X16740
Thiamine biosynthesis, and Thiamine diphosphate metabolic process: LSAT_1X91120, LSAT_5X158421, THI1, THI1-2, LSAT_7X79100
Thiaminase-2/PQQC, and Vitamin B1 (thiamin) metabolism: LSAT_6X16821, LSAT_9X11541, LSAT_9X901, LSAT_8X149340, LSAT_2X16740
Vitamin B6 metabolism: LSAT_1X2401, LSAT_2X135080, LSAT_5X150381, LSAT_8X101401, LSAT_1X65480, LSAT_4X30860, LSAT_5X130361, LSAT_4X95661, LSAT_4X95701, LSAT_4X95601, LSAT_4X102220, LSAT_7X37721
Pyridoxine metabolic process: LSAT_1X2401, LSAT_5X150381, LSAT_1X65480, LSAT_5X130361, LSAT_4X95701
Box C/D RNP complex: LSAT_3X49721, LSAT_5X97280, LSAT_9X57541, LSAT_8X9561, LSAT_2X95881
Mixed, incl. Response to benzoic acid, and Isopentenyl phosphate kinase activity: LSAT_8X53481, LSAT_4X9120, LSAT_4X168200, LSAT_1X34600, LSAT_5X96721, LSAT_9X5901, LSAT_9X5860, LSAT_2X67140, LSAT_4X99921, LSAT_8X35560, LSAT_5X123640
Response to benzoic acid, and Casparian strip membrane protein: LSAT_8X53481, LSAT_1X34600, LSAT_9X5860, LSAT_4X99921, LSAT_5X123640
Glutaredoxin subgroup, and SGNH hydrolase-type esterase domain: LSAT_1X119100, LSAT_5X46001, LSAT_7X26981, LSAT_3X24981, LSAT_1X2900
Mixed, incl. Peptidase S9, prolyl oligopeptidase, catalytic domain, and Peptidase M3A/M3B catalytic domain: LSAT_5X18841, LSAT_9X60921, LSAT_4X16581, LSAT_9X86101, LSAT_9X95981, LSAT_4X19920, LSAT_7X58040, LSAT_8X92701, LSAT_5X145881, LSAT_3X79360, LSAT_4X87201, LSAT_5X148721, LSAT_2X26300, LSAT_7X58620, LSAT_8X151441, LSAT_3X110320, LSAT_4X184621, LSAT_6X17661, LSAT_5X93820, LSAT_3X88661, LSAT_9X28860, LSAT_9X77661, LSAT_9X13880, LSAT_8X57181, LSAT_9X46621, LSAT_4X182701, LSAT_2X90341, LSAT_3X122601, LSAT_4X177661, LSAT_8X88100, LSAT_2X58121, LSAT_2X18321, LSAT_2X104640, LSAT_2X108421, LSAT_8X1000, LSAT_4X28681, LSAT_4X28701, LSAT_8X28160, LSAT_4X123461, LSAT_0X46360, LSAT_5X67900, LSAT_4X154680, LSAT_5X67880, LSAT_8X77500, LSAT_7X114500, LSAT_6X8680, LSAT_6X8700, LSAT_5X125381, LSAT_8X9260, LSAT_8X7961, LSAT_4X160500, LSAT_6X86400, LSAT_5X17020, LSAT_2X82080, LSAT_7X30280, LSAT_4X181721, LSAT_6X62980, LSAT_5X112961, LSAT_4X59680, LSAT_5X184680
Mixed, incl. Peptidase M3A/M3B catalytic domain, and Metalloenzyme, LuxS/M16 peptidase-like: LSAT_9X86101, LSAT_9X95981, LSAT_4X19920, LSAT_7X58040, LSAT_8X92701, LSAT_5X145881, LSAT_3X79360, LSAT_5X148721, LSAT_2X26300, LSAT_7X58620, LSAT_8X151441, LSAT_3X110320, LSAT_4X184621, LSAT_5X93820, LSAT_3X88661, LSAT_9X28860, LSAT_8X57181, LSAT_4X182701, LSAT_8X88100, LSAT_2X18321, LSAT_2X104640, LSAT_2X108421, LSAT_8X1000, LSAT_4X28681, LSAT_4X28701, LSAT_0X46360, LSAT_4X154680, LSAT_8X77500, LSAT_6X8680, LSAT_6X8700, LSAT_8X9260, LSAT_8X7961, LSAT_4X160500, LSAT_6X86400, LSAT_5X17020, LSAT_2X82080, LSAT_7X30280, LSAT_4X181721, LSAT_6X62980, LSAT_5X112961, LSAT_4X59680, LSAT_5X184680
Peptidase M3A/M3B catalytic domain, and Creatinase/Aminopeptidase P/Spt16, N-terminal: LSAT_9X86101, LSAT_9X95981, LSAT_4X19920, LSAT_8X92701, LSAT_5X145881, LSAT_3X79360, LSAT_5X148721, LSAT_2X26300, LSAT_7X58620, LSAT_8X151441, LSAT_3X110320, LSAT_4X184621, LSAT_5X93820, LSAT_3X88661, LSAT_9X28860, LSAT_2X18321, LSAT_2X104640, LSAT_8X1000, LSAT_4X28681, LSAT_4X28701, LSAT_8X9260, LSAT_8X7961, LSAT_4X160500, LSAT_6X86400, LSAT_2X82080, LSAT_7X30280, LSAT_6X62980, LSAT_5X112961, LSAT_4X59680
Mixed, incl. Creatinase/Aminopeptidase P/Spt16, N-terminal, and Peptidase M18: LSAT_9X86101, LSAT_9X95981, LSAT_4X19920, LSAT_8X92701, LSAT_5X145881, LSAT_3X79360, LSAT_5X148721, LSAT_3X110320, LSAT_4X184621, LSAT_3X88661, LSAT_9X28860, LSAT_2X104640, LSAT_8X7961, LSAT_6X86400, LSAT_5X112961
Creatinase/Aminopeptidase P/Spt16, N-terminal, and Domain of unknown function (DUF3458) Ig-like fold: LSAT_9X86101, LSAT_5X145881, LSAT_3X79360, LSAT_5X148721, LSAT_3X110320, LSAT_3X88661, LSAT_6X86400
Peptidase M3A/M3B: LSAT_2X26300, LSAT_7X58620, LSAT_8X151441, LSAT_2X18321, LSAT_4X28681, LSAT_4X28701, LSAT_8X9260, LSAT_4X160500, LSAT_2X82080, LSAT_7X30280, LSAT_6X62980
Peptidase M3A/M3B: LSAT_2X18321, LSAT_4X28681, LSAT_4X28701, LSAT_8X9260, LSAT_7X30280, LSAT_6X62980
Peptidase S1, PA clan, chymotrypsin-like fold, and Metalloenzyme, LuxS/M16 peptidase-like: LSAT_7X58040, LSAT_8X57181, LSAT_4X182701, LSAT_8X88100, LSAT_2X108421, LSAT_0X46360, LSAT_4X154680, LSAT_8X77500, LSAT_6X8680, LSAT_6X8700, LSAT_5X17020, LSAT_4X181721, LSAT_5X184680
Peptide catabolic process, and Protease Do-like, PDZ domain: LSAT_4X182701, LSAT_2X108421, LSAT_8X77500, LSAT_6X8680, LSAT_6X8700
Mixed, incl. Bax inhibitor 1-related, and PDZ-like domain: LSAT_8X57181, LSAT_8X88100, LSAT_0X46360, LSAT_4X154680, LSAT_4X181721, LSAT_5X184680
Prolyl oligopeptidase family: LSAT_5X18841, LSAT_9X60921, LSAT_4X87201, LSAT_9X13880, LSAT_9X46621, LSAT_2X90341, LSAT_3X122601, LSAT_4X177661, LSAT_2X58121, LSAT_8X28160, LSAT_4X123461, LSAT_5X67900, LSAT_5X67880, LSAT_7X114500, LSAT_5X125381
Prolyl oligopeptidase family: LSAT_5X18841, LSAT_9X60921, LSAT_4X87201, LSAT_2X90341, LSAT_3X122601, LSAT_4X177661, LSAT_2X58121, LSAT_4X123461, LSAT_7X114500, LSAT_5X125381
Prolyl oligopeptidase family: LSAT_5X18841, LSAT_4X87201, LSAT_2X90341, LSAT_3X122601, LSAT_5X125381
Prolyl oligopeptidase family: LSAT_9X60921, LSAT_4X177661, LSAT_2X58121, LSAT_4X123461, LSAT_7X114500
Oligopeptidase activity, and Acylamino-acid-releasing enzyme, N-terminal domain: LSAT_9X13880, LSAT_9X46621, LSAT_8X28160, LSAT_5X67900, LSAT_5X67880
Mixed, incl. Tripeptidyl-peptidase activity, and Xylanase inhibitor, C-terminal: LSAT_5X140441, LSAT_3X118641, LSAT_1X115840, LSAT_1X54780, LSAT_6X33061, LSAT_2X17500, LSAT_8X33100, LSAT_3X36241, LSAT_2X12101, LSAT_7X31721, LSAT_5X90060, LSAT_8X620, LSAT_4X172501, LSAT_9X93880, LSAT_2X55360, LSAT_3X61320, LSAT_8X8420, LSAT_3X73741, LSAT_1X34201, LSAT_7X35140
Mixed, incl. Tripeptidyl-peptidase activity, and Dienelactone hydrolase family: LSAT_5X140441, LSAT_3X118641, LSAT_1X54780, LSAT_6X33061, LSAT_8X33100, LSAT_3X36241, LSAT_2X12101, LSAT_5X90060, LSAT_4X172501, LSAT_2X55360, LSAT_3X61320, LSAT_8X8420, LSAT_3X73741, LSAT_1X34201, LSAT_7X35140
Mixed, incl. Tripeptidyl-peptidase activity, and Dienelactone hydrolase family: LSAT_5X140441, LSAT_3X118641, LSAT_1X54780, LSAT_6X33061, LSAT_4X172501, LSAT_3X61320, LSAT_8X8420, LSAT_3X73741, LSAT_1X34201, LSAT_7X35140
Dienelactone hydrolase family, and Pepsin-like domain, plant: LSAT_1X54780, LSAT_6X33061, LSAT_4X172501, LSAT_3X61320, LSAT_1X34201
Nervous system development, and Carboxypeptidase: LSAT_8X33100, LSAT_3X36241, LSAT_2X12101, LSAT_5X90060, LSAT_2X55360
Mixed, incl. RING domain-containing protein NIP1/2-like, and Eukaryotic aspartyl protease: LSAT_1X115840, LSAT_2X17500, LSAT_7X31721, LSAT_8X620, LSAT_9X93880
Signal peptide processing, and Ovarian tumor domain proteases: LSAT_5X153041, LSAT_6X82781, LSAT_9X73360, LSAT_3X47880, CYN, LSAT_4X6921, LSAT_7X40700, LSAT_3X29821, LSAT_5X64901, LSAT_5X39981, LSAT_4X37140, LSAT_1X19240, LSAT_9X40241, LSAT_9X46800, LSAT_5X165241, LSAT_8X151100, LSAT_2X104441, LSAT_3X117820, LSAT_2X64140, LSAT_4X89060, LSAT_4X89080, LSAT_8X32380, LSAT_6X39181, LSAT_5X126221, LSAT_5X175581, LSAT_8X149361, LSAT_2X98661, LSAT_5X178201, LSAT_3X103961, LSAT_3X103941, LSAT_1X113741, LSAT_8X160280, LSAT_7X32880, LSAT_2X36241
Signal peptide processing, and Lambda repressor-like, DNA-binding domain superfamily: LSAT_5X153041, LSAT_6X82781, LSAT_9X73360, CYN, LSAT_7X40700, LSAT_3X29821, LSAT_5X64901, LSAT_5X39981, LSAT_4X37140, LSAT_1X19240, LSAT_9X46800, LSAT_5X165241, LSAT_8X151100, LSAT_2X104441, LSAT_3X117820, LSAT_2X64140, LSAT_4X89060, LSAT_4X89080, LSAT_8X32380, LSAT_6X39181, LSAT_5X126221, LSAT_8X149361, LSAT_2X98661, LSAT_3X103961, LSAT_3X103941, LSAT_1X113741, LSAT_8X160280, LSAT_7X32880, LSAT_2X36241
Signal peptide processing: LSAT_5X153041, LSAT_6X82781, CYN, LSAT_7X40700, LSAT_3X29821, LSAT_5X64901, LSAT_5X39981, LSAT_9X46800, LSAT_2X104441, LSAT_3X117820, LSAT_2X64140, LSAT_4X89060, LSAT_4X89080, LSAT_8X32380, LSAT_6X39181, LSAT_5X126221, LSAT_8X149361, LSAT_2X98661, LSAT_3X103941, LSAT_1X113741, LSAT_8X160280, LSAT_7X32880, LSAT_2X36241
Signal peptide processing: LSAT_5X153041, LSAT_6X82781, CYN, LSAT_7X40700, LSAT_3X29821, LSAT_5X39981, LSAT_2X104441, LSAT_2X64140, LSAT_4X89060, LSAT_4X89080, LSAT_8X32380, LSAT_5X126221, LSAT_8X149361, LSAT_2X98661, LSAT_1X113741, LSAT_8X160280, LSAT_7X32880
Signal peptidase complex, and Lambda repressor-like, DNA-binding domain superfamily: LSAT_6X82781, CYN, LSAT_7X40700, LSAT_3X29821, LSAT_5X39981, LSAT_2X64140, LSAT_4X89060, LSAT_4X89080, LSAT_8X32380, LSAT_8X149361, LSAT_1X113741, LSAT_8X160280
Signal peptidase complex: CYN, LSAT_3X29821, LSAT_4X89060, LSAT_4X89080, LSAT_1X113741
Protein processing involved in protein targeting to mitochondrion: LSAT_5X153041, LSAT_2X104441, LSAT_5X126221, LSAT_2X98661, LSAT_7X32880
Peptidase S26A, signal peptidase I, and Methyltransferase domain: LSAT_5X64901, LSAT_9X46800, LSAT_3X117820, LSAT_6X39181, LSAT_2X36241
